Pentose phosphate pathway in Nonomuraea mesophila

Class: Carbohydrate degradation. Proteins placed by automatic annotation (unreviewed entries).

Sub-pathway: D-glyceraldehyde 3-phosphate and beta-D-fructose 6-phosphate from D-ribose 5-phosphate and D-xylulose 5-phosphate (non-oxidative stage)
Step 2 of 3: transaldolase (EC 2.2.1.2). Genes: tal (E1295_23240, A0A4R5FC41)
  D-sedoheptulose 7-phosphate + D-glyceraldehyde 3-phosphate = D-erythrose 4-phosphate + beta-D-fructose 6-phosphate [RHEA:17053]

Sub-pathway: D-ribulose 5-phosphate from D-glucose 6-phosphate (oxidative stage)
Step 1 of 3: glucose-6-phosphate dehydrogenase (NADP(+)) (EC 1.1.1.49); glucose-6-phosphate dehydrogenase [NAD(P)(+)] (EC 1.1.1.363). Genes: zwf (E1295_45750, A0A4R5E4E7), zwf (E1295_34830, A0A4R5EQB1), zwf (E1295_23230, A0A4R5FBP2)
  D-glucose 6-phosphate + NADP(+) = 6-phospho-D-glucono-1,5-lactone + NADPH + H(+) [RHEA:15841]
Step 2 of 3: 6-phosphogluconolactonase (EC 3.1.1.31). Genes: pgl (E1295_23220, A0A4R5FCC8)
  6-phospho-D-glucono-1,5-lactone + H2O = 6-phospho-D-gluconate + H(+) [RHEA:12556]
Step 3 of 3: phosphogluconate dehydrogenase (NADP(+)-dependent, decarboxylating) (EC 1.1.1.44). Genes: gndA (E1295_40805, A0A4R5EC16)
  6-phospho-D-gluconate + NADP(+) = D-ribulose 5-phosphate + CO2 + NADPH [RHEA:10116]
